# Folate biosynthesis - Gilvimarinus japonicus
KEGG pathway gjp00790
Organism: Gilvimarinus japonicus (Prokaryotes > Bacteria > other Gammaproteobacteria > Gilvimarinus)
Derived from the reference map by orthology, which does not show that the pathway is active here.
Only part of this genome's gene assignments is listed here.
Class: Metabolism > Metabolism of cofactors and vitamins

Tetrahydrofolate biosynthesis, GTP => THF (module M00126, complete in this genome):
1. GTP => Formamidopyrimidine nucleoside triphosphate. GTP + H2O <=> Formamidopyrimidine nucleoside triphosphate (R00428, EC 3.5.4.16). Catalysed by GTP cyclohydrolase IA: folE (R50076_14310).
2. Formamidopyrimidine nucleoside triphosphate => 2,5-Diaminopyrimidine nucleoside triphosphate. Formamidopyrimidine nucleoside triphosphate + H2O <=> 2,5-Diaminopyrimidine nucleoside triphosphate + Formate (R05046, EC 3.5.4.16). Catalysed by GTP cyclohydrolase IA: folE.
3. 2,5-Diaminopyrimidine nucleoside triphosphate <=> 2,5-Diamino-6-(5'-triphosphoryl-3',4'-trihydroxy-2'-oxopentyl)-amino-4-oxopyrimidine (R05048, EC 3.5.4.16). Catalysed by GTP cyclohydrolase IA: folE.
4. 2,5-Diamino-6-(5'-triphosphoryl-3',4'-trihydroxy-2'-oxopentyl)-amino-4-oxopyrimidine => 7,8-Dihydroneopterin 3'-triphosphate. 7,8-Dihydroneopterin 3'-triphosphate + H2O <=> 2,5-Diamino-6-(5'-triphosphoryl-3',4'-trihydroxy-2'-oxopentyl)-amino-4-oxopyrimidine (R04639, EC 3.5.4.16). Catalysed by GTP cyclohydrolase IA: folE.
5. 7,8-Dihydroneopterin 3'-triphosphate => Dihydroneopterin phosphate. Reaction R04638.
6. Dihydroneopterin phosphate => 7,8-Dihydroneopterin. Reaction R04621.
- Alternative to steps 5-6: 7,8-Dihydroneopterin 3'-triphosphate => 7,8-Dihydroneopterin. 7,8-Dihydroneopterin 3'-triphosphate + 3 H2O <=> 7,8-Dihydroneopterin + 3 Orthophosphate (R04620, EC 3.1.3.1). Catalysed by alkaline phosphatase: R50076_10170.
7. 7,8-Dihydroneopterin => 6-(Hydroxymethyl)-7,8-dihydropterin. 7,8-Dihydroneopterin <=> Glycolaldehyde + 6-(Hydroxymethyl)-7,8-dihydropterin (R03504, EC 4.1.2.25). Catalysed by 7,8-dihydroneopterin aldolase/epimerase/oxygenase: folB (R50076_27310).
8. 6-(Hydroxymethyl)-7,8-dihydropterin => 6-Hydroxymethyl-7,8-dihydropterin diphosphate. ATP + 6-(Hydroxymethyl)-7,8-dihydropterin <=> AMP + 6-Hydroxymethyl-7,8-dihydropterin diphosphate (R03503, EC 2.7.6.3). Catalysed by 2-amino-4-hydroxy-6-hydroxymethyldihydropteridine diphosphokinase: folK_1 (R50076_23410), folK_2 (R50076_27300).
9. From the product of step 7: 6-(Hydroxymethyl)-7,8-dihydropterin => Dihydropteroate. 6-(Hydroxymethyl)-7,8-dihydropterin + 4-Aminobenzoate <=> Dihydropteroate + H2O (R03066, EC 2.5.1.15). Catalysed by dihydropteroate synthase: folP (R50076_28170).
10. From the product of step 8: 6-Hydroxymethyl-7,8-dihydropterin diphosphate => Dihydropteroate. 6-Hydroxymethyl-7,8-dihydropterin diphosphate + 4-Aminobenzoate <=> Diphosphate + Dihydropteroate (R03067, EC 2.5.1.15). Catalysed by dihydropteroate synthase: folP.
11. Dihydropteroate => Dihydrofolate. ATP + Dihydropteroate + L-Glutamate <=> ADP + Orthophosphate + Dihydrofolate (R02237, EC 6.3.2.12, 6.3.2.17). Catalysed by dihydrofolate synthase / folylpolyglutamate synthase: folC (R50076_14530).
12. Dihydrofolate <=> Tetrahydrofolate. Tetrahydrofolate + NAD+ <=> Dihydrofolate + NADH + H+ (R00936, EC 1.5.1.3). Catalysed by dihydrofolate reductase: folA (R50076_29970). Alternatively: Tetrahydrofolate + NADP+ <=> Dihydrofolate + NADPH + H+ (R00939, EC 1.5.1.3). Catalysed by dihydrofolate reductase: folA.

PreQ1 biosynthesis, GTP => 7-Aminomethyl-7-deazaguanine (module M00988, partly present):
1. GTP => Formamidopyrimidine nucleoside triphosphate. Reaction R00428 (folE), as in step 1 of module M00126.
2. Formamidopyrimidine nucleoside triphosphate => 2,5-Diaminopyrimidine nucleoside triphosphate. Reaction R05046 (folE), as in step 2 of module M00126.
3. 2,5-Diaminopyrimidine nucleoside triphosphate => 2,5-Diamino-6-(5'-triphosphoryl-3',4'-trihydroxy-2'-oxopentyl)-amino-4-oxopyrimidine. Reaction R05048 (folE), as in step 3 of module M00126.
4. 2,5-Diamino-6-(5'-triphosphoryl-3',4'-trihydroxy-2'-oxopentyl)-amino-4-oxopyrimidine => 7,8-Dihydroneopterin 3'-triphosphate. Reaction R04639 (folE), as in step 4 of module M00126.
5. 7,8-Dihydroneopterin 3'-triphosphate => 6-Carboxy-5,6,7,8-tetrahydropterin. Reaction R09959.
6. 6-Carboxy-5,6,7,8-tetrahydropterin => 7-Carboxy-7-carbaguanine. 6-Carboxy-5,6,7,8-tetrahydropterin <=> 7-Carboxy-7-carbaguanine + Ammonia (R10002, EC 4.3.99.3). Catalysed by 7-carboxy-7-deazaguanine synthase: queE (R50076_13710).
7. 7-Carboxy-7-carbaguanine => 7-Cyano-7-carbaguanine. 2 ATP + Ammonia + 7-Carboxy-7-carbaguanine <=> 2 AMP + 2 Diphosphate + 7-Cyano-7-carbaguanine (R09978, EC 6.3.4.20). Catalysed by 7-cyano-7-deazaguanine synthase: queC (R50076_13720).
8. 7-Cyano-7-carbaguanine => 7-Aminomethyl-7-carbaguanine. 7-Aminomethyl-7-carbaguanine + 2 NADP+ <=> 7-Cyano-7-carbaguanine + 2 NADPH + 2 H+ (R07605, EC 1.7.1.13). Catalysed by 7-cyano-7-deazaguanine reductase: queF (R50076_25560).

Molybdenum cofactor biosynthesis, GTP => molybdenum cofactor (module M00880, partly present):
1. GTP => (8S)-3',8-Cyclo-7,8-dihydroguanosine 5'-triphosphate. GTP + S-Adenosyl-L-methionine + Reduced acceptor <=> (8S)-3',8-Cyclo-7,8-dihydroguanosine 5'-triphosphate + 5'-Deoxyadenosine + L-Methionine + Acceptor (R09394, EC 4.1.99.22). Catalysed by GTP 3',8-cyclase: moaA (R50076_33730).
2. (8S)-3',8-Cyclo-7,8-dihydroguanosine 5'-triphosphate => Precursor Z. (8S)-3',8-Cyclo-7,8-dihydroguanosine 5'-triphosphate + H2O <=> Precursor Z + Diphosphate (R11372, EC 4.6.1.17). Catalysed by cyclic pyranopterin monophosphate synthase: moaC (R50076_24500).
3. Precursor Z => Molybdopterin. Precursor Z + 2 Thiocarboxy-[sulfur-carrier protein] <=> Molybdopterin + 2 Sulfur-carrier protein (R09395, EC 2.8.1.12). Catalysed by molybdopterin synthase catalytic subunit: moaE (R50076_24480).
4. Molybdopterin => Adenylated molybdopterin. ATP + Molybdopterin <=> Diphosphate + Adenylated molybdopterin (R09726, EC 2.7.7.75). Catalysed by molybdopterin adenylyltransferase: moaB (R50076_33720).
5. Adenylated molybdopterin => Molybdoenzyme molybdenum cofactor. Reaction R09735.

Further reactions:
- GTP => 2,5-Diamino-6-(5-phospho-D-ribosylamino)pyrimidin-4(3H)-one. GTP + 4 H2O <=> Formate + 2,5-Diamino-6-(5-phospho-D-ribosylamino)pyrimidin-4(3H)-one + 2 Orthophosphate (R00425, EC 3.5.4.25). Catalysed by GTP cyclohydrolase II: ribA (R50076_28300); 3,4-dihydroxy 2-butanone 4-phosphate synthase / GTP cyclohydrolase II: ribBA (R50076_28360).
- 7,8-Dihydroneopterin => 7,8-Dihydroxanthopterin. 7,8-Dihydroneopterin + Oxygen <=> 7,8-Dihydroxanthopterin + Formate + Glycolaldehyde (R11037, EC 1.13.11.81). Catalysed by 7,8-dihydroneopterin aldolase/epimerase/oxygenase: folB.
- 7,8-Dihydroneopterin <=> 7,8-Dihydromonapterin (R11073, EC 5.1.99.8). Catalysed by 7,8-dihydroneopterin aldolase/epimerase/oxygenase: folB.
- Dihydrofolate <=> Folate. Dihydrofolate + NAD+ <=> Folate + NADH + H+ (R02235, EC 1.5.1.3). Catalysed by dihydrofolate reductase: folA.
- Folate => Tetrahydrofolate. Tetrahydrofolate + 2 NAD+ <=> Folate + 2 NADH + 2 H+ (R00937, EC 1.5.1.3). Catalysed by dihydrofolate reductase: folA.
- Tetrahydrofolate <=> THF-L-glutamate. ATP + Tetrahydrofolate + L-Glutamate <=> ADP + Orthophosphate + THF-L-glutamate (R00942, EC 6.3.2.17). Catalysed by dihydrofolate synthase / folylpolyglutamate synthase: folC.
- Folate => Tetrahydrofolate. Tetrahydrofolate + 2 NADP+ <=> Folate + 2 NADPH + 2 H+ (R00940, EC 1.5.1.3). Catalysed by dihydrofolate reductase: folA.
- Dihydrofolate <=> Folate. Dihydrofolate + NADP+ <=> Folate + NADPH + H+ (R02236, EC 1.5.1.3). Catalysed by dihydrofolate reductase: folA.
- 4a-Hydroxytetrahydrobiopterin => Dihydrobiopterin. 4a-Hydroxytetrahydrobiopterin <=> Dihydrobiopterin + H2O (R04734, EC 4.2.1.96). Catalysed by 4a-hydroxytetrahydrobiopterin dehydratase: R50076_22380.
- 7,8-Dihydrobiopterin => Tetrahydrobiopterin. Tetrahydrobiopterin + NADP+ <=> 7,8-Dihydrobiopterin + NADPH + H+ (R11765, EC 1.5.1.3). Catalysed by dihydrofolate reductase: folA.
- Molybdoenzyme molybdenum cofactor => Guanylyl molybdenum cofactor. Molybdoenzyme molybdenum cofactor + GTP <=> Guanylyl molybdenum cofactor + Diphosphate (R11581, EC 2.7.7.77). Catalysed by molybdenum cofactor guanylyltransferase: mobA (R50076_08700).
- Chorismate => 4-Amino-4-deoxychorismate. Chorismate + L-Glutamine <=> 4-Amino-4-deoxychorismate + L-Glutamate (R01716, EC 2.6.1.85). Catalysed by para-aminobenzoate synthetase component I: pabB (R50076_17890).
- 4-Amino-4-deoxychorismate => 4-Aminobenzoate. 4-Amino-4-deoxychorismate <=> 4-Aminobenzoate + Pyruvate (R05553, EC 4.1.3.38). Catalysed by 4-amino-4-deoxychorismate lyase: pabC (R50076_18410).
- THF-polyglutamate <=> THF-polyglutamate. ATP + THF-polyglutamate(n) + L-Glutamate <=> ADP + Orthophosphate + THF-polyglutamate(n+1) (R04241, EC 6.3.2.17). Catalysed by dihydrofolate synthase / folylpolyglutamate synthase: folC.

Modules complete in this genome:
- Tetrahydrofolate biosynthesis, GTP => THF (M00126)
